Two-component system - Pseudomonas silvicola
KEGG pathway psiv02020
Organism: Pseudomonas silvicola (Prokaryotes > Bacteria > other Gammaproteobacteria > Pseudomonas)
The steps and any description are KEGG's general ones. This genome's genes are matched to them by orthology.
Only part of this genome's gene assignments is listed here.
Class: Environmental Information Processing > Signal transduction

Interactions and regulation (reference wiring, genes placed by orthology):
Key: -> activation, -| inhibition, => induced expression, =| repressed expression, --- binding, -+- dissociation, ..> indirect effect, -/- lost interaction, ... state change.
Orthophosphate is linked to phoR (relation type not given)
phoR -> phoB (phosphorylation)
creC -> creB (phosphorylation)
csrA => LZ023_11255 [barA]
LZ023_11255 [barA] -> uvrY (phosphorylation)
Copper is linked to LZ023_25660 [cusS] (relation type not given)
Nitrogen is linked to glnL (relation type not given)
glnL -> ntrC (phosphorylation)
ntrC => LZ023_32075 [glnA]
Succinate/(S)-Malate/L-Aspartate is linked to LZ023_10240 [dctB] (relation type not given)
LZ023_02300 [mcp] group (LZ023_02300 [mcp], LZ023_06785 [mcp], LZ023_10085 [mcp], LZ023_23750 [mcp]) -> LZ023_30835 [cheB]/LZ023_33215 [cheBR] (phosphorylation)
LZ023_30835 [cheB]/LZ023_33215 [cheBR] -| LZ023_02300 [mcp] group (demethylation)
LZ023_33215 [cheBR] -> LZ023_02300 [mcp] group (methylation)

Genes:
ccoN (LZ023_13620): cytochrome c oxidase cbb3-type subunit I [K00404; EC 7.1.1.9]
ccoO (LZ023_13615): cytochrome c oxidase cbb3-type subunit II [K00405]
ccoP (LZ023_13605): cytochrome c oxidase cbb3-type subunit III [K00406]
LZ023_13610: cbb3-type cytochrome c oxidase subunit 3 [K00407]
petA (LZ023_09580): ubiquinol-cytochrome c reductase iron-sulfur subunit [K00411; EC 7.1.1.8]
cydB (LZ023_08515): cytochrome bd ubiquinol oxidase subunit II [K00426; EC 7.1.1.7]
cydB (LZ023_20025): cytochrome bd ubiquinol oxidase subunit II [K00426; EC 7.1.1.7]
cydB (LZ023_22850): cytochrome bd ubiquinol oxidase subunit II [K00426; EC 7.1.1.7]
glsB (LZ023_21300): glutaminase [K01425; EC 3.5.1.2]
kdpF (LZ023_30065): potassium-transporting ATPase KdpF subunit [K01545]
kdpA (LZ023_30060): potassium-transporting ATPase potassium-binding subunit [K01546]
kdpB (LZ023_30055): potassium-transporting ATPase ATP-binding subunit [K01547; EC 7.2.2.6]
kdpC (LZ023_30050): potassium-transporting ATPase KdpC subunit [K01548]
wecB (LZ023_32425): UDP-N-acetylglucosamine 2-epimerase (non-hydrolysing) [K01791; EC 5.1.3.14]
LZ023_32075: glutamine synthetase family protein [K01915; EC 6.3.1.2]
cpaB (LZ023_00935): pilus assembly protein CpaB [K02279]
dnaA (LZ023_04320): chromosomal replication initiator protein [K02313]
flgM (LZ023_05765): negative regulator of flagellin synthesis FlgM [K02398]
flgM (LZ023_31190): negative regulator of flagellin synthesis FlgM [K02398]
flhC (LZ023_05920): flagellar transcriptional activator FlhC [K02402]
LZ023_05975: FliC/FljB family flagellin [K02406]
pilG (LZ023_06340): twitching motility two-component system response regulator PilG [K02657]
pilH (LZ023_06345): twitching motility two-component system response regulator PilH [K02658]
LZ023_02300: methyl-accepting chemotaxis protein [K03406]
LZ023_06785: methyl-accepting chemotaxis protein [K03406]
LZ023_10085: methyl-accepting chemotaxis protein [K03406]
LZ023_23750: methyl-accepting chemotaxis protein [K03406]
LZ023_30835: chemotaxis response regulator protein-glutamate methylesterase [K03412; EC 3.1.1.61, 3.5.1.44]
csrA (LZ023_26420): carbon storage regulator [K03563]
csrA (LZ023_31295): carbon storage regulator [K03563]
csrA (LZ023_31760): carbon storage regulator [K03563]
LZ023_29125: hypothetical protein [K03739]
LZ023_06365: chemotaxis protein CheW [K06598]
uraH (LZ023_25675): 5-hydroxyisourate hydrolase [K07127; EC 3.5.2.17]
uraH (LZ023_30475): 5-hydroxyisourate hydrolase [K07127; EC 3.5.2.17]
msrP (LZ023_00160): methionine sulfoxide reductase catalytic subunit [K07147; EC 1.8.-.-]
LZ023_05155: FecR family protein [K07165]
LZ023_06885: FecR family protein [K07165]
LZ023_27985: FecR domain-containing protein [K07165]
LZ023_33480: FecR domain-containing protein [K07165]
phoR (LZ023_05010): two-component system, OmpR family, phosphate regulon sensor histidine kinase PhoR [K07636; EC 2.7.13.3]
creC (LZ023_06860): two-component system, OmpR family, sensor histidine kinase CreC [K07641; EC 2.7.13.3]
LZ023_25660: heavy metal sensor histidine kinase [K07644; EC 2.7.13.3]
phoB (LZ023_05015): two-component system, OmpR family, phosphate regulon response regulator PhoB [K07657]
ompR (LZ023_02775): two-component system, OmpR family, phosphate regulon response regulator OmpR [K07659]
creB (LZ023_06855): two-component system, OmpR family, catabolic regulation response regulator CreB [K07663]
LZ023_11255: response regulator [K07678; EC 2.7.13.3]
uvrY (LZ023_27480): two-component system, NarL family, invasion response regulator UvrY [K07689]
LZ023_36615: response regulator transcription factor [K07690]
glnL (LZ023_02360): two-component system, NtrC family, nitrogen regulation sensor histidine kinase GlnL [K07708; EC 2.7.13.3]
ntrC (LZ023_02365): two-component system, NtrC family, nitrogen regulation response regulator GlnG [K07712]
arnB (LZ023_17965): UDP-4-amino-4-deoxy-L-arabinose-oxoglutarate aminotransferase [K07806; EC 2.6.1.87]
LZ023_10240: ATP-binding protein [K10125; EC 2.7.13.3]
LZ023_30975: ATP-binding protein [K10942; EC 2.7.13.3]
LZ023_15410: dicarboxylate/amino acid:cation symporter [K11103]
dctA (LZ023_22145): C4-dicarboxylate transporter DctA [K11103]
LZ023_24125: cation:dicarboxylase symporter family transporter [K11103]
algB (LZ023_03765): sigma-54-dependent response regulator transcription factor AlgB [K11384]
LZ023_01605: TolC family outer membrane protein [K12340]
LZ023_32420: methyl-accepting chemotaxis protein [K13487]
LZ023_32400: hybrid sensor histidine kinase/response regulator [K13490]
LZ023_33215: SAM-dependent methyltransferase [K13924; EC 2.1.1.80, 3.1.1.61]
mprF (LZ023_11980): phosphatidylglycerol lysyltransferase [K14205; EC 2.3.2.3]
msrQ (LZ023_00155): methionine sulfoxide reductase heme-binding subunit [K17247]
LZ023_13115: response regulator [K20973; EC 2.7.13.3]
LZ023_05160: sigma-70 family RNA polymerase sigma factor [K23514]
LZ023_22860: sigma-70 family RNA polymerase sigma factor [K23514]
LZ023_25865: sigma-70 family RNA polymerase sigma factor [K23514]
LZ023_00875: pilus assembly protein TadG-related protein [K27080]
